Organism: Oryza alta
Source: MapMan bin assignment (PLAZA 5.0)

Genes assigned to this bin (15):
GWHGAZTO083669, GWHGAZTO082003, GWHGAZTO092994, GWHGAZTO034780, GWHGAZTO092993, GWHGAZTO032952, GWHGAZTO005419, GWHGAZTO045515, GWHGAZTO057763, GWHGAZTO059123, GWHGAZTO006798, GWHGAZTO072815, GWHGAZTO041054, GWHGAZTO021207, GWHGAZTO053412

MapMan bin: Protein homeostasis > autophagy > phagophore expansion > membrane shuttling > ATG9-2-18 membrane-recruiting complex > component ATG18
Identifier: 19.3.3.5.1.3
Parent bin: Protein homeostasis > autophagy > phagophore expansion > membrane shuttling > ATG9-2-18 membrane-recruiting complex
